# OGLUM01G39690 targets (part 2 of 5)

Organism: Oryza glumaepatula
Source: PlantRegMap
Method: promoter scan with the factor's binding motif, no further support

Genes with the motif in their promoter, continued:
OGLUM07G07920, OGLUM01G37710, OGLUM02G06190, OGLUM12G17660, OGLUM12G12980, OGLUM11G01260, OGLUM11G10210, OGLUM03G36250, OGLUM11G00380, OGLUM11G08500, OGLUM07G10280, OGLUM09G06950, OGLUM01G40880, OGLUM05G03480, OGLUM01G12490, OGLUM12G12470, OGLUM02G14430, OGLUM01G02470, OGLUM11G17310, OGLUM08G01610, OGLUM01G10520, OGLUM01G07590, OGLUM03G30760, OGLUM12G13640, OGLUM12G00030,
OGLUM08G21260, OGLUM06G26140, OGLUM03G38200, OGLUM03G39620, OGLUM06G28550, OGLUM09G02690, OGLUM09G15850, OGLUM02G16520, OGLUM02G05990, OGLUM02G01610, OGLUM04G11910, OGLUM01G04580, OGLUM01G16480, OGLUM06G13570, EPlOGLuG00000001095, EPlOGLuG00000000284, OGLUM01G34490, OGLUM11G00260, OGLUM02G23660, OGLUM02G10900, OGLUM03G21880, OGLUM07G23960, OGLUM06G27980, OGLUM03G05930, OGLUM09G15690,
OGLUM06G09760, OGLUM09G09610, OGLUM03G13760, OGLUM08G01940, OGLUM06G22320, OGLUM11G16040, OGLUM11G06010, OGLUM11G01640, OGLUM01G07790, OGLUM11G18790, OGLUM02G01460, OGLUM06G07160, OGLUM08G21550, OGLUM04G24310, OGLUM03G05510, OGLUM10G13640, OGLUM07G05410, OGLUM01G40630, OGLUM06G07000, OGLUM06G11800, OGLUM02G08420, OGLUM07G23950, OGLUM02G21150, OGLUM06G15760, OGLUM01G41200,
OGLUM03G14000, OGLUM11G09280, OGLUM10G04530, OGLUM06G23660, OGLUM07G02990, OGLUM09G14680, OGLUM05G00390, OGLUM01G44760, OGLUM09G03090, OGLUM04G16390, OGLUM02G28060, OGLUM06G28120, OGLUM01G17340, OGLUM02G09080, OGLUM05G16980, OGLUM02G27140, OGLUM01G36200, OGLUM06G15240, OGLUM02G30010, OGLUM09G10420, OGLUM02G24150, OGLUM03G28400, OGLUM01G26480, OGLUM06G01730, OGLUM03G19220,
OGLUM07G26450, OGLUM07G10650, OGLUM07G06040, OGLUM12G12460, OGLUM05G18280, OGLUM03G20200, OGLUM05G27450, OGLUM08G22920, OGLUM04G11820, OGLUM12G07770, OGLUM01G37690, OGLUM07G21840, OGLUM08G17270, OGLUM06G21750, OGLUM11G07530, OGLUM01G47150, OGLUM12G08630, OGLUM07G08410, OGLUM01G35500, OGLUM03G08220, OGLUM01G08710, OGLUM01G38630, OGLUM12G16900, OGLUM03G01030, OGLUM02G19840,
OGLUM04G11230, OGLUM07G12730, OGLUM03G38860, OGLUM07G10250, OGLUM02G36380, OGLUM02G07070, OGLUM10G07820, OGLUM06G02010, OGLUM08G16570, OGLUM05G28470, OGLUM05G27120, OGLUM12G20090, OGLUM03G20410, OGLUM06G25520, OGLUM11G22910, OGLUM11G12960, OGLUM03G33410, OGLUM06G07150, OGLUM02G31640, OGLUM07G11520, OGLUM12G19210, OGLUM01G00910, OGLUM02G04550, OGLUM04G28310, OGLUM03G32880,
OGLUM11G17490, OGLUM11G14110, OGLUM02G18230, OGLUM10G19780, OGLUM08G21150, OGLUM04G20340, OGLUM06G02830, OGLUM03G03600, OGLUM04G03720, OGLUM02G06310, OGLUM03G24100, OGLUM08G05740, OGLUM06G08320, OGLUM08G02850, OGLUM03G32740, OGLUM06G26900, OGLUM07G23710, OGLUM04G03980, OGLUM01G43530, OGLUM01G13280, OGLUM08G05560, OGLUM01G20730, OGLUM10G13740, OGLUM06G23080, OGLUM01G44850,
OGLUM11G18770, OGLUM05G03380, OGLUM07G16260, OGLUM04G04430, OGLUM09G16890, OGLUM09G09800, OGLUM12G19850, OGLUM01G26920, OGLUM01G07570, OGLUM02G33800, OGLUM09G03680, OGLUM12G20130, OGLUM05G28260, OGLUM08G22850, OGLUM06G28240, OGLUM02G11340, OGLUM06G23320, OGLUM06G02100, OGLUM05G11960, OGLUM10G17600, OGLUM06G13730, OGLUM09G04620, OGLUM07G02800, OGLUM08G23980, OGLUM02G39340,
OGLUM09G02410, OGLUM08G25400, OGLUM01G24340, OGLUM12G14950, OGLUM12G11210, OGLUM01G45700, OGLUM12G08510, OGLUM06G01320, OGLUM02G21670, OGLUM07G04660, OGLUM07G17530, OGLUM05G03800, OGLUM07G25870, OGLUM02G06100, OGLUM03G22690, OGLUM03G02730, EPlOGLuG00000000111, OGLUM07G11840, OGLUM10G15830, OGLUM08G19100, OGLUM12G09240, OGLUM04G08430, OGLUM03G41430, OGLUM02G05490, OGLUM05G03930,
OGLUM02G34980, OGLUM07G22650, OGLUM12G12990, OGLUM09G01260, OGLUM01G04220, OGLUM01G25010, OGLUM01G43950, OGLUM10G01880, OGLUM01G01020, OGLUM04G28880, OGLUM05G04410, OGLUM08G22350, OGLUM07G15230, OGLUM01G42800, OGLUM02G39700, OGLUM12G09810, OGLUM02G33470, OGLUM08G24090, OGLUM07G22160, OGLUM10G14140, OGLUM12G14100, OGLUM08G21660, OGLUM03G33600, OGLUM07G21470, OGLUM06G26980,
OGLUM09G16790, OGLUM01G13160, OGLUM01G15020, OGLUM08G19660, OGLUM06G15340, OGLUM11G04190, OGLUM05G18760, OGLUM07G20060, OGLUM11G13570, OGLUM01G06030, OGLUM03G08550, OGLUM02G35400, OGLUM01G45460, OGLUM05G06870, OGLUM02G37720, OGLUM03G31260, OGLUM05G18680, OGLUM01G14980, OGLUM05G28670, OGLUM02G03280, OGLUM04G01240, OGLUM02G33770, OGLUM03G07520, OGLUM03G25990, OGLUM01G23860,
OGLUM04G04250, OGLUM08G02890, OGLUM02G15580, OGLUM05G20420, OGLUM07G15570, OGLUM07G03070, OGLUM04G11780, OGLUM04G07930, OGLUM06G26830, OGLUM05G23000, OGLUM01G17460, OGLUM04G12880, OGLUM02G34680, OGLUM05G20770, OGLUM05G29190, OGLUM05G21790, OGLUM04G29040, OGLUM02G11330, OGLUM01G45090, OGLUM03G07400, OGLUM05G21340, OGLUM09G18010, OGLUM03G05890, OGLUM03G26230, OGLUM05G00730,
OGLUM01G26250, OGLUM01G46760, OGLUM05G12640, OGLUM01G22730, OGLUM04G28630, OGLUM09G14060, OGLUM11G17280, OGLUM05G15810, OGLUM11G15950, OGLUM09G15350, OGLUM01G42050, OGLUM06G16840, OGLUM06G28930, OGLUM08G17670, OGLUM04G26960, OGLUM09G17770, OGLUM11G14960, OGLUM03G07600, OGLUM10G02280, OGLUM02G08050, OGLUM09G12990, OGLUM03G30610, OGLUM02G20900, OGLUM06G17280, OGLUM05G19240,
OGLUM11G06750, OGLUM07G05750, OGLUM01G22350, OGLUM02G00960, OGLUM01G34630, OGLUM09G14330, OGLUM09G01070, OGLUM03G23460, OGLUM07G22740, OGLUM10G03910, OGLUM07G10260, OGLUM07G23620, OGLUM07G18370, OGLUM04G22590, OGLUM01G12910, OGLUM01G38800, OGLUM07G05730, OGLUM08G04290, OGLUM02G11880, OGLUM07G19060, OGLUM07G10160, OGLUM06G04590, OGLUM11G14150, OGLUM08G23210, OGLUM02G19920,
OGLUM09G06870, OGLUM01G12550, OGLUM11G14970, OGLUM04G06030, OGLUM05G21490, OGLUM03G39840, OGLUM04G29730, OGLUM05G17490, OGLUM05G03400, OGLUM11G14520, OGLUM04G08530, OGLUM01G48280, OGLUM12G02710, OGLUM10G08290, OGLUM02G36350, OGLUM12G00460, OGLUM02G38710, OGLUM07G19500, OGLUM06G04270, OGLUM03G09690, OGLUM12G04410, OGLUM04G26570, OGLUM03G04160, OGLUM12G12660, OGLUM04G10700,
OGLUM09G11290, OGLUM02G33300, OGLUM08G15980, OGLUM11G09110, OGLUM05G29640, OGLUM02G33480, OGLUM09G18680, OGLUM04G11940, OGLUM01G33020, OGLUM03G29580, OGLUM10G14240, OGLUM09G04330, OGLUM01G20420, OGLUM01G46500, OGLUM04G23410, OGLUM03G25230, OGLUM01G10350, OGLUM11G17350, OGLUM01G06140, OGLUM05G14240, OGLUM02G39060, OGLUM02G25780, OGLUM04G03820, OGLUM02G12760, OGLUM06G04970,
OGLUM12G01330, OGLUM03G25240, OGLUM07G26430, EPlOGLuG00000000601, OGLUM06G22520, OGLUM01G28970, EPlOGLuG00000001356, OGLUM01G02650, OGLUM03G04050, OGLUM08G23910, OGLUM07G20960, OGLUM07G11560, OGLUM01G45210, OGLUM12G06100, OGLUM01G38380, OGLUM01G10510, OGLUM04G04890, OGLUM06G29410, OGLUM08G02310, OGLUM09G01860, OGLUM10G12810, OGLUM04G29510, OGLUM08G08890, OGLUM10G06480, OGLUM01G33230,
OGLUM04G10050, OGLUM03G00820, OGLUM07G21230, OGLUM06G06970, OGLUM12G08870, OGLUM02G38660, OGLUM02G27880, OGLUM06G07410, OGLUM01G26140, OGLUM12G05720, OGLUM01G30450, OGLUM12G12070, OGLUM05G23190, OGLUM05G23070, OGLUM11G04640, OGLUM02G35890, OGLUM07G22080, OGLUM07G08400, OGLUM03G08900, OGLUM09G10350, OGLUM07G14830, OGLUM12G00500, OGLUM12G20610, OGLUM09G12370, OGLUM07G15630,
OGLUM03G27520, OGLUM04G10260, OGLUM06G10380, OGLUM05G08830, OGLUM06G05200, OGLUM05G18730, OGLUM01G18390, OGLUM05G21470, OGLUM03G21450, OGLUM07G02140, OGLUM01G26130, OGLUM11G19290, OGLUM12G04480, OGLUM01G13670, OGLUM05G11320, OGLUM09G04520, OGLUM04G17970, OGLUM02G00050, OGLUM07G19350, OGLUM04G10920, OGLUM02G19040, OGLUM06G02410, OGLUM04G23520, OGLUM03G38150, OGLUM05G11100,
OGLUM01G45600, OGLUM08G23040, OGLUM05G00680, OGLUM01G37480, OGLUM04G09290, OGLUM11G04280, OGLUM07G26140, OGLUM07G22890, OGLUM05G13550, OGLUM01G36590, OGLUM04G05980, OGLUM01G25200, OGLUM01G22650, OGLUM08G02640, OGLUM08G21840, OGLUM04G15350, OGLUM09G11650, OGLUM05G03760, OGLUM07G15020, OGLUM08G12540, OGLUM10G03190, OGLUM12G13790, OGLUM05G09250, OGLUM06G06020, OGLUM02G10690,
OGLUM04G19320, OGLUM10G00510, OGLUM07G11410, OGLUM07G25770, OGLUM01G12790, OGLUM09G11340, OGLUM11G14010, OGLUM01G15790, OGLUM05G05970, OGLUM05G24040, OGLUM05G08420, OGLUM11G15990, OGLUM05G03780, OGLUM06G28840, OGLUM05G04900, OGLUM05G04910, OGLUM04G06830, EPlOGLuG00000002951, OGLUM02G07230, OGLUM10G07620, OGLUM02G09430, OGLUM06G04650, OGLUM04G06920, OGLUM05G21430, OGLUM03G28790,
OGLUM09G11970, OGLUM01G11000, OGLUM08G10640, OGLUM08G13880, OGLUM07G13690, OGLUM01G15530, OGLUM02G07860, OGLUM03G26030, EPlOGLuG00000002805, OGLUM06G26400, OGLUM04G24960, OGLUM01G48430, OGLUM08G20940, OGLUM06G11750, OGLUM10G17670, OGLUM09G15420, OGLUM07G08660, OGLUM09G06030, OGLUM10G09440, EPlOGLuG00000002679, OGLUM08G08060, EPlOGLuG00000000265, OGLUM02G01110, OGLUM12G11390, OGLUM09G05800,
OGLUM05G18100, OGLUM10G00210, EPlOGLuG00000003415, OGLUM03G04890, OGLUM01G34650, OGLUM11G04500, OGLUM03G33120, OGLUM04G23630, OGLUM05G19110, OGLUM06G00290, OGLUM06G14210, OGLUM03G18760, OGLUM03G35780, OGLUM02G05900, OGLUM03G02790, OGLUM03G22760, OGLUM06G18200, OGLUM05G01640, OGLUM07G13130, EPlOGLuG00000002652, OGLUM12G19480, OGLUM05G15910, OGLUM11G02920, OGLUM06G01980, OGLUM03G28160,
OGLUM01G30190, OGLUM05G14360, OGLUM12G17160, OGLUM11G05170, OGLUM04G29900, OGLUM01G30320, OGLUM02G11100, OGLUM08G04800, OGLUM06G18940, OGLUM10G09870, OGLUM09G11790, OGLUM07G03540, OGLUM07G22860, OGLUM11G16910, OGLUM11G03690, OGLUM09G05300, OGLUM10G11890, OGLUM11G15520, OGLUM04G03450, OGLUM04G08760, OGLUM06G15250, OGLUM10G11000, OGLUM01G46660, OGLUM05G19850, OGLUM08G12600,
OGLUM05G10870, OGLUM01G45250, OGLUM02G21230, OGLUM09G09090, OGLUM03G14390, OGLUM08G03180, OGLUM03G24390, OGLUM09G17150, OGLUM11G21140, OGLUM03G36690, OGLUM07G07140, OGLUM09G14520, OGLUM01G28720, OGLUM04G29400, OGLUM12G01440, OGLUM10G19090, OGLUM08G21470, OGLUM01G36930, OGLUM12G20450, OGLUM11G20830, OGLUM01G49190, OGLUM10G17070, OGLUM05G09390, OGLUM05G12610, OGLUM08G16410,
OGLUM10G15020, OGLUM05G24310, OGLUM03G16990, OGLUM04G13830, OGLUM04G05050, OGLUM02G07580, OGLUM09G20070, OGLUM12G14300, OGLUM01G05990, OGLUM03G30820, OGLUM09G17630, OGLUM01G43110, OGLUM06G05060, OGLUM12G17610, OGLUM01G26970, OGLUM03G08690, OGLUM02G06340, OGLUM03G12560, OGLUM02G02800, OGLUM03G05000, OGLUM07G15760, OGLUM04G08510, OGLUM09G03860, OGLUM08G01360, OGLUM04G23890,
EPlOGLuG00000000402, OGLUM06G10270, OGLUM05G15430, OGLUM08G13700, OGLUM01G49060, OGLUM01G07900, OGLUM02G13240, OGLUM03G11690, OGLUM03G20280, OGLUM02G17740, OGLUM05G27260, OGLUM03G34780, OGLUM06G03750, OGLUM01G12650, OGLUM05G09880, OGLUM12G00450, OGLUM06G15040, OGLUM10G08430, OGLUM01G06630, OGLUM03G29970, OGLUM03G39090, OGLUM05G08530, OGLUM01G11300, OGLUM01G11710, OGLUM04G16970,
OGLUM03G12730, EPlOGLuG00000002929, OGLUM12G00990, OGLUM01G16350, OGLUM07G14930, OGLUM04G10970, OGLUM01G16200, OGLUM09G07310, OGLUM02G31930, OGLUM01G31260, OGLUM01G01750, OGLUM04G03080, OGLUM01G12450, OGLUM12G15680, OGLUM01G38950, OGLUM09G17380, OGLUM08G02460, OGLUM11G02610, OGLUM11G05570, OGLUM08G16140, OGLUM09G17050, OGLUM05G03180, OGLUM09G03840, OGLUM07G23970, OGLUM11G17840,
OGLUM09G13540, OGLUM10G15890, OGLUM01G43190, OGLUM11G20930, OGLUM02G20380, OGLUM04G08770, OGLUM11G09750, OGLUM10G14620, OGLUM02G02590, OGLUM10G16010, OGLUM02G08760, OGLUM05G04310, OGLUM04G10990, OGLUM10G11970, OGLUM02G16610, OGLUM01G45420, OGLUM07G23150, OGLUM01G10990, OGLUM10G16710, OGLUM02G34420, OGLUM02G22060, OGLUM10G10980, OGLUM11G20720, OGLUM03G15270, OGLUM05G08750,
OGLUM09G10950, OGLUM06G27120, OGLUM11G03200, EPlOGLuG00000000353, OGLUM01G06750, OGLUM05G08510, OGLUM02G27630, OGLUM03G29410, OGLUM02G39200, OGLUM01G42190, OGLUM01G01720, OGLUM12G13490, OGLUM06G18960, OGLUM03G11580, OGLUM07G03720, OGLUM01G14300, OGLUM01G47080, OGLUM10G04890, EPlOGLuG00000000568, OGLUM09G17640, OGLUM01G44480, OGLUM12G04050, OGLUM08G21020, OGLUM06G05640, OGLUM06G23780,
EPlOGLuG00000003563, OGLUM07G17270, OGLUM11G22110, OGLUM01G21700, OGLUM12G02880, OGLUM02G34700, OGLUM06G05980, OGLUM01G42490, OGLUM05G24980, OGLUM01G35130, OGLUM06G27600, OGLUM11G15780, OGLUM01G22860, OGLUM04G10860, OGLUM02G31540, OGLUM07G21310, OGLUM07G22640, OGLUM01G04410, OGLUM05G13620, OGLUM01G06790, OGLUM01G06240, OGLUM01G26560, OGLUM01G36270, OGLUM02G24090, OGLUM05G06700,
OGLUM04G14230, OGLUM06G11760, OGLUM04G13100, OGLUM12G00640, OGLUM12G02000, OGLUM11G20070, OGLUM08G20620, OGLUM12G21320, OGLUM01G40650, EPlOGLuG00000000294, OGLUM06G04890, OGLUM01G46720, OGLUM09G16000, OGLUM06G23650, OGLUM04G22120, OGLUM08G02200, OGLUM07G03380, OGLUM03G31250, OGLUM05G17020, OGLUM07G20920, OGLUM05G15630, OGLUM04G17630, OGLUM06G19040, OGLUM10G12270, OGLUM05G23590,
OGLUM01G04170, OGLUM02G18740, OGLUM09G19110, OGLUM08G11900, OGLUM11G06150, OGLUM12G17490, OGLUM06G23500, OGLUM04G25710, OGLUM02G13650, OGLUM02G14330, OGLUM07G14080, OGLUM03G38380, OGLUM08G15550, OGLUM11G19570, OGLUM05G19750, OGLUM04G12820, OGLUM07G20780, OGLUM08G22560, OGLUM03G29570, OGLUM05G05420, OGLUM04G23850, OGLUM07G09090, OGLUM05G13590, OGLUM05G29570, OGLUM02G00660,
OGLUM02G16650, OGLUM02G18840, OGLUM12G18550, OGLUM04G00790, OGLUM03G36820, OGLUM03G37390, OGLUM10G08910, OGLUM07G21020, OGLUM03G36190, OGLUM02G27700, OGLUM08G16830, OGLUM07G23300, OGLUM05G28530, OGLUM11G10810, OGLUM03G31870, OGLUM09G17730, OGLUM03G10810, OGLUM03G05070, OGLUM01G47320, OGLUM01G27130, OGLUM07G15790, OGLUM01G10150, OGLUM03G32670, OGLUM07G04970, OGLUM06G26910,
OGLUM12G15930, OGLUM12G18260, OGLUM02G34320, OGLUM03G41550, OGLUM05G20950, OGLUM04G11080, OGLUM02G08850, OGLUM12G16400, OGLUM08G08420, OGLUM10G18570, OGLUM03G31370, OGLUM03G05860, OGLUM04G12600, OGLUM06G27610, OGLUM08G07800, OGLUM05G21480, OGLUM01G18400, OGLUM06G28010, OGLUM08G07670, OGLUM02G28420, OGLUM05G15070, OGLUM02G01910, OGLUM02G04280, OGLUM07G22830, OGLUM01G41160,
OGLUM01G49750, OGLUM01G45050, OGLUM06G02580, OGLUM05G00960, OGLUM04G18740, OGLUM07G18960, OGLUM06G26120, OGLUM12G09010, OGLUM08G16820, OGLUM12G00760, OGLUM12G20310, OGLUM10G02350, OGLUM02G16010, EPlOGLuG00000002770, EPlOGLuG00000002745, OGLUM01G34190, OGLUM05G13520, OGLUM02G38190, OGLUM01G26680, OGLUM11G18690, OGLUM03G22430, OGLUM01G10680, OGLUM11G11410, OGLUM11G09090, OGLUM02G37650,
OGLUM08G09590, OGLUM04G22250, OGLUM03G36580, OGLUM06G28470, OGLUM03G26520, OGLUM02G24700, OGLUM09G14870, OGLUM03G14700, OGLUM11G16900, OGLUM09G10900, OGLUM04G19340, OGLUM01G33340, OGLUM03G38300, EPlOGLuG00000003424, OGLUM09G11950, OGLUM03G36430, OGLUM02G03300, OGLUM04G14320, EPlOGLuG00000003408, OGLUM03G20180, OGLUM06G08310, OGLUM02G00510, OGLUM01G11890, OGLUM10G15960, OGLUM05G03270,
OGLUM02G09770, OGLUM04G12470, OGLUM02G05720, OGLUM03G07430, OGLUM06G22560, OGLUM12G13440, OGLUM01G34750, OGLUM01G21610, OGLUM03G33110, OGLUM07G01630, OGLUM09G06990, OGLUM06G00220, OGLUM12G09220, OGLUM10G03230, OGLUM10G16650, OGLUM07G04590, OGLUM01G00870, OGLUM02G29320, OGLUM11G22600, OGLUM01G34170, OGLUM09G07660, OGLUM01G42740, OGLUM02G10520, OGLUM05G18750, OGLUM04G18220,
OGLUM09G17410, OGLUM09G21260, OGLUM10G05600, OGLUM10G02140, OGLUM03G21740, OGLUM04G14150, OGLUM10G03890, OGLUM05G27770, OGLUM11G19090, OGLUM08G22900, OGLUM10G14190, OGLUM07G19850, OGLUM01G06690, OGLUM11G19660, OGLUM08G02790, OGLUM08G13210, OGLUM02G04110, OGLUM07G13570, OGLUM05G01690, OGLUM09G06930, OGLUM03G12400, OGLUM06G24250, OGLUM10G07950, OGLUM09G04990, OGLUM06G07780,
OGLUM05G16820, OGLUM06G14380, OGLUM03G05580, OGLUM12G07700, OGLUM01G44600, OGLUM07G23550, OGLUM03G21390, EPlOGLuG00000000250, OGLUM03G38910, OGLUM11G03810, OGLUM06G29800, OGLUM06G13250, OGLUM08G22260, OGLUM04G16710, OGLUM04G28460, OGLUM01G15010, OGLUM01G00040, OGLUM11G18580, OGLUM03G29790, OGLUM06G10960, OGLUM10G16660, OGLUM03G23100, OGLUM05G02250, EPlOGLuG00000000264, EPlOGLuG00000001207,
EPlOGLuG00000002935, OGLUM03G29190, OGLUM11G09640, OGLUM12G21770, OGLUM10G06880, OGLUM10G12560, OGLUM08G03540, OGLUM12G19670, OGLUM03G14400, OGLUM07G22220, OGLUM08G00620, OGLUM03G07080, OGLUM11G01910, OGLUM02G04990, OGLUM04G29160, EPlOGLuG00000002374, OGLUM08G16010, OGLUM10G02390, OGLUM07G14710, OGLUM01G42690, OGLUM07G02380, OGLUM03G34460, OGLUM02G00690, OGLUM02G05690, OGLUM07G05570,
OGLUM03G19570, OGLUM02G00310, OGLUM07G15370, OGLUM04G25440, OGLUM08G10660, OGLUM06G19920, OGLUM09G18700, OGLUM05G24760, OGLUM07G25360, OGLUM01G49660, OGLUM03G06870, OGLUM05G01700, EPlOGLuG00000003298, OGLUM04G17010, OGLUM02G30440, OGLUM02G36870, OGLUM06G17910, OGLUM05G25570, OGLUM11G06280, EPlOGLuG00000001103, OGLUM05G26040, OGLUM11G02280, OGLUM03G17140, OGLUM09G14270, OGLUM04G02010,
OGLUM06G26510, OGLUM02G26620, OGLUM12G04210, OGLUM10G14590, OGLUM06G14560, OGLUM05G14960, OGLUM08G24870, OGLUM12G05670, OGLUM09G00700, OGLUM01G46910, OGLUM02G09210, OGLUM05G26660, OGLUM08G02730, OGLUM04G25420, OGLUM01G37020, OGLUM03G29270, OGLUM10G14230, OGLUM01G11970, OGLUM04G04760, OGLUM02G14250, OGLUM01G28390, OGLUM01G24830, OGLUM02G19050, OGLUM02G24650, OGLUM05G12090,
OGLUM01G37230, OGLUM08G12060, OGLUM04G05610, OGLUM02G39530, OGLUM02G19120, OGLUM12G03980, OGLUM01G28890, OGLUM11G05070, OGLUM07G20910, OGLUM09G14540, OGLUM01G01300, OGLUM06G05150, OGLUM02G38360, OGLUM05G05920, OGLUM09G17970, OGLUM03G18320, OGLUM04G13030, OGLUM11G08040, OGLUM07G23000, OGLUM11G13840, OGLUM09G15990, OGLUM01G46090, OGLUM06G05010, OGLUM02G02500, OGLUM01G21590,
OGLUM09G20860, OGLUM02G20530, OGLUM05G26910, OGLUM12G19530, OGLUM07G06090, OGLUM01G50010, OGLUM02G24770, EPlOGLuG00000003395, OGLUM07G04950, OGLUM08G15220, OGLUM04G09960, OGLUM01G17510, OGLUM06G00720, OGLUM01G39680, OGLUM12G05240, OGLUM03G18490, OGLUM04G06090, OGLUM09G11730, OGLUM04G28970, OGLUM11G09600, OGLUM11G06960, OGLUM03G32270, OGLUM01G38750, OGLUM05G22600, OGLUM06G24680,
OGLUM04G00330, OGLUM02G29040, OGLUM08G12980, OGLUM12G19240, OGLUM03G14530, OGLUM03G12450, OGLUM08G24980, OGLUM01G11450, OGLUM01G05110, OGLUM04G08210, OGLUM10G12420, OGLUM05G22820, OGLUM02G07490, OGLUM01G23610, OGLUM03G27840, OGLUM03G35070, OGLUM05G07110, OGLUM06G12040, OGLUM05G07890, OGLUM01G26170, OGLUM01G42280, OGLUM02G00160, OGLUM09G00040, OGLUM03G20130, OGLUM04G29440,
OGLUM01G16100, OGLUM03G30230, OGLUM04G04480, OGLUM10G15190, OGLUM01G32370, OGLUM03G05160, OGLUM09G17670, OGLUM07G12010, OGLUM07G26460, OGLUM02G35550, OGLUM05G16570, OGLUM10G12520, OGLUM06G29090, OGLUM05G10250, OGLUM01G08630, OGLUM01G22510, OGLUM08G14250, OGLUM04G24360, OGLUM02G09140, OGLUM02G13620, OGLUM04G09690, OGLUM09G16570, OGLUM08G22160, OGLUM06G28080, OGLUM02G09740,
OGLUM02G31280, OGLUM01G16930, OGLUM11G17510, OGLUM03G02500, OGLUM10G02270, OGLUM05G26760, OGLUM10G02990, OGLUM05G21810, OGLUM11G06980, OGLUM01G17490, OGLUM01G36650, OGLUM06G25920, OGLUM04G09020, OGLUM09G17280, OGLUM12G03470, OGLUM01G48620, OGLUM03G15680, OGLUM05G21000, OGLUM08G01760, OGLUM04G03910, OGLUM06G19810, OGLUM10G16730, OGLUM07G19730, OGLUM01G24720, OGLUM06G28790,
OGLUM01G23190, OGLUM11G01020, OGLUM10G10770, OGLUM07G11550, OGLUM06G06530, OGLUM07G06650, OGLUM07G24850, OGLUM09G17250, OGLUM08G18100, OGLUM01G34950, OGLUM02G25620, OGLUM03G24680, OGLUM01G10200, OGLUM01G46390, OGLUM06G01360, OGLUM05G06380, OGLUM05G18170, OGLUM01G29440, OGLUM07G12590, OGLUM03G20730, OGLUM08G21950, OGLUM05G22840, OGLUM03G12590, OGLUM11G08100, OGLUM01G16060,
OGLUM11G02880, EPlOGLuG00000000522, OGLUM02G32150, OGLUM08G09830, OGLUM02G10150, OGLUM07G02850, OGLUM04G26890, OGLUM05G22390, OGLUM07G20130, OGLUM07G25450, OGLUM08G09960, OGLUM10G15500, OGLUM10G03690, OGLUM03G27910, OGLUM04G27330, OGLUM03G29560, OGLUM04G15530, OGLUM03G14710, OGLUM07G10110, OGLUM12G06190, OGLUM12G15920, OGLUM11G15760, OGLUM03G35490, OGLUM02G39680, OGLUM02G31920,
OGLUM02G07870, OGLUM05G18620, OGLUM04G02420, OGLUM03G07350, OGLUM05G01530, OGLUM03G05420, OGLUM06G08470, OGLUM07G10890, OGLUM07G02580, OGLUM08G02210, OGLUM01G29880, OGLUM08G07070, OGLUM01G31030, OGLUM12G07080, OGLUM05G18490, OGLUM10G15580, OGLUM03G32910, OGLUM11G19530, OGLUM02G18040, OGLUM02G23090, OGLUM05G17100, OGLUM02G28500, OGLUM03G38660, OGLUM02G39210, OGLUM01G44910,
OGLUM07G20420, OGLUM11G06270, OGLUM02G32600, OGLUM04G12610, OGLUM05G25130, OGLUM12G01920, OGLUM01G03280, OGLUM02G20190, OGLUM02G39580, OGLUM08G25510, OGLUM10G18880, OGLUM02G03180, OGLUM12G19140, OGLUM04G14730, OGLUM07G13970, OGLUM04G07190, OGLUM09G01580, OGLUM05G04020, OGLUM02G07590, OGLUM08G23420, OGLUM08G09480, OGLUM12G10590, OGLUM05G28150, OGLUM04G15040, OGLUM03G13800,
OGLUM01G07240, OGLUM05G14490, OGLUM03G17370, OGLUM11G10140, OGLUM03G25350, OGLUM07G17640, OGLUM04G01580, OGLUM07G00220, OGLUM01G35450, OGLUM02G26090, OGLUM11G04520, OGLUM08G20370, OGLUM12G20710, OGLUM03G22460, OGLUM05G28080, OGLUM07G13250, OGLUM12G06450, OGLUM04G16750, OGLUM11G04630, OGLUM04G22490, OGLUM02G25800, OGLUM10G08450, OGLUM02G27680, OGLUM08G13940, OGLUM02G29330,
OGLUM04G15310, OGLUM04G01760, OGLUM08G00950, OGLUM07G01730, OGLUM02G04680, OGLUM09G11770, OGLUM05G04490, OGLUM11G04570, OGLUM06G08660, OGLUM02G36310, OGLUM01G10490, OGLUM07G26340, OGLUM02G11640, OGLUM01G37910, OGLUM09G14960, OGLUM01G44790, OGLUM10G15410, OGLUM10G16380, OGLUM08G07310, OGLUM09G03720, OGLUM05G23010, OGLUM01G20880, OGLUM02G25900, OGLUM01G26840, OGLUM04G28960,
OGLUM08G16190, OGLUM08G01210, OGLUM03G40110, OGLUM04G10220, OGLUM03G09360, OGLUM01G01940, OGLUM06G01870, EPlOGLuG00000002453, OGLUM02G13090, OGLUM01G05820, OGLUM04G09110, OGLUM01G00930, OGLUM04G24460, OGLUM07G22210, OGLUM11G17060, OGLUM05G04940, OGLUM03G32750, OGLUM06G18920, OGLUM12G21040, OGLUM04G21000, OGLUM04G07770, OGLUM11G11290, OGLUM09G05160, OGLUM02G24160, EPlOGLuG00000002210,
OGLUM02G25310, OGLUM01G01160, OGLUM06G25390, OGLUM07G07170, OGLUM04G19310, OGLUM10G18710, OGLUM04G21730, OGLUM01G14190, OGLUM11G11100, OGLUM03G32500, OGLUM01G38610, OGLUM03G31380, OGLUM01G36900, OGLUM12G13700, EPlOGLuG00000003044, OGLUM05G07920, OGLUM09G15430, OGLUM06G16230, OGLUM09G04380, OGLUM07G06170, OGLUM03G31120, OGLUM06G28440, OGLUM07G19000, OGLUM10G13380, OGLUM05G18510,
OGLUM08G17210, OGLUM01G23170, OGLUM02G02090, OGLUM01G20940, OGLUM11G21990, OGLUM07G12160, OGLUM11G03210, OGLUM02G22090, OGLUM07G02680, OGLUM02G20700, OGLUM03G36110, OGLUM06G27480, OGLUM02G09820, OGLUM03G00920, OGLUM11G09130, OGLUM07G02250, OGLUM08G02710, OGLUM01G15560, OGLUM04G19210, OGLUM07G17850, OGLUM10G17640, OGLUM03G27700, OGLUM01G00390, OGLUM08G00360, OGLUM08G15500,
OGLUM03G24770, OGLUM06G12870, OGLUM04G17160, OGLUM08G19210, OGLUM10G00660, OGLUM09G05400, OGLUM08G10370, OGLUM02G05830, OGLUM08G04120, OGLUM03G23530, OGLUM02G04690, OGLUM05G18540, OGLUM07G03280, OGLUM09G07220, OGLUM06G07430, OGLUM09G14530, OGLUM02G12800, OGLUM03G39810, OGLUM05G11110, OGLUM09G15020, OGLUM08G06700, OGLUM12G07580, OGLUM04G09900, OGLUM08G03250, OGLUM04G00360,
OGLUM07G18540, OGLUM03G28950, OGLUM04G06480, OGLUM06G10430, OGLUM01G23980, OGLUM09G19250, OGLUM01G04260, OGLUM01G41320, OGLUM08G20100, OGLUM02G09810, OGLUM02G04790, OGLUM09G12970, OGLUM03G21480, OGLUM03G37710, OGLUM06G04040, OGLUM02G39390, OGLUM01G22770, OGLUM05G01250, OGLUM11G03610, OGLUM02G09270, OGLUM07G09370, OGLUM08G03380, OGLUM05G18140, OGLUM02G08160, OGLUM12G08040,
OGLUM03G35980, OGLUM08G15350, EPlOGLuG00000003278, OGLUM09G12050, OGLUM09G03550, OGLUM03G36150, OGLUM06G21810, OGLUM03G28550, OGLUM04G15340, OGLUM12G12610, OGLUM03G27370, OGLUM03G15300, OGLUM03G10180, OGLUM02G34270, OGLUM06G02790, OGLUM11G17260, OGLUM04G07530, OGLUM01G17530, OGLUM11G13260, OGLUM01G12730, OGLUM11G11220, OGLUM10G14710, OGLUM11G21560, OGLUM01G15570, OGLUM10G13930,
OGLUM06G13980, OGLUM09G05900, OGLUM01G35330, OGLUM10G16170, OGLUM01G49940, OGLUM12G04370, OGLUM11G10050, OGLUM12G00480, OGLUM11G20980, OGLUM06G27730, OGLUM07G04130, OGLUM11G02440, OGLUM09G01660, OGLUM06G04400, OGLUM01G42980, OGLUM05G05770, OGLUM10G16100, OGLUM11G12120, OGLUM03G18370, OGLUM11G11650, OGLUM08G04850, EPlOGLuG00000003469, OGLUM02G30540, OGLUM09G09620, OGLUM02G16000,
OGLUM10G15080, OGLUM07G07130, OGLUM05G27720, OGLUM06G22480, OGLUM11G22530, OGLUM06G26160, OGLUM06G03640, OGLUM10G06900, OGLUM03G22450, OGLUM11G19680, OGLUM02G07730, OGLUM02G08140, OGLUM12G05370, OGLUM11G22970, OGLUM06G22080, OGLUM12G17600, OGLUM02G35580, OGLUM09G18350, OGLUM06G07890, OGLUM05G23250, OGLUM12G21370, OGLUM05G07170, OGLUM03G37410, OGLUM05G08080, OGLUM06G06290,
OGLUM01G17770, OGLUM10G10470, OGLUM12G03810, EPlOGLuG00000001000, OGLUM02G36930, OGLUM08G02220, OGLUM02G37230, OGLUM03G23120, OGLUM01G37170, OGLUM09G17330, OGLUM04G09770, OGLUM01G11740, OGLUM03G35710, OGLUM12G15620, OGLUM03G16330, OGLUM06G13700, OGLUM03G40850, OGLUM04G06610, OGLUM09G01280, OGLUM06G17810, OGLUM10G14290, OGLUM03G21570, OGLUM04G15030, OGLUM02G35080, OGLUM01G44610,
OGLUM01G22370, OGLUM12G05690, OGLUM09G15080, OGLUM09G10360, OGLUM02G24980, OGLUM03G04220, OGLUM08G06370, OGLUM09G17320, OGLUM03G00780, OGLUM07G00930, OGLUM02G18430, OGLUM09G04030, OGLUM09G07500, OGLUM03G04920, OGLUM08G10480, OGLUM01G06740, OGLUM03G05680, OGLUM11G06550, OGLUM11G11590, OGLUM10G16080, OGLUM02G36300, OGLUM11G04670, OGLUM05G02580, OGLUM05G05580, OGLUM09G14820,
OGLUM07G12970, OGLUM01G15250, OGLUM03G19210, OGLUM03G20650, OGLUM12G04190, OGLUM08G19020, OGLUM05G15210, OGLUM01G26380, OGLUM01G32720, OGLUM08G22720, OGLUM01G38030, OGLUM03G36660, OGLUM01G08150, OGLUM10G09790, OGLUM05G27140, OGLUM07G05820, OGLUM08G18390, OGLUM10G10120, OGLUM01G32140, OGLUM09G21070, OGLUM06G00160, OGLUM10G18230, OGLUM03G21900, OGLUM03G40480, OGLUM05G18830,
OGLUM03G01580, OGLUM01G29940, OGLUM03G05490, OGLUM05G01290, OGLUM07G02820, OGLUM12G06910, OGLUM08G16050, OGLUM01G35270, OGLUM07G06540, OGLUM05G06040, OGLUM04G21740, OGLUM02G18750, OGLUM07G25220, OGLUM10G14870, OGLUM06G02800, OGLUM07G01900, OGLUM08G22280, OGLUM10G01870, OGLUM02G29480, OGLUM01G30030, OGLUM07G06550, OGLUM04G08300, OGLUM12G06350, OGLUM11G04530, OGLUM06G11000,
OGLUM12G04880, OGLUM02G35820, OGLUM04G05310, OGLUM08G02670, OGLUM01G07280, OGLUM10G03820, OGLUM07G04400, OGLUM12G04630, OGLUM11G14130, OGLUM07G11580, OGLUM09G02400, OGLUM09G18090, OGLUM03G36550, OGLUM04G12220, OGLUM06G00460, OGLUM07G20430, OGLUM10G01900, OGLUM02G15010, OGLUM01G45900, OGLUM05G23040, OGLUM06G22530, OGLUM11G03460, OGLUM05G06680, OGLUM01G38480, OGLUM11G21020,
OGLUM08G05150, OGLUM05G16450, OGLUM05G15050, OGLUM07G21170, OGLUM05G01000, OGLUM08G05210, OGLUM05G20930, OGLUM07G01710, OGLUM06G03570, OGLUM05G06350, OGLUM02G27020, OGLUM03G07780, OGLUM12G20500, OGLUM12G14180, OGLUM03G08540, OGLUM03G36220, OGLUM12G14770, OGLUM06G01000, OGLUM11G16140, OGLUM10G08720, OGLUM01G35530, OGLUM04G11670, OGLUM06G24340, OGLUM04G29570, OGLUM04G26580,
OGLUM01G26450, OGLUM03G28750, OGLUM07G22230, OGLUM12G14260, OGLUM08G14540, OGLUM02G35070, OGLUM03G18480, OGLUM01G28540, OGLUM03G11610, OGLUM03G27870, OGLUM10G08340, OGLUM06G03080, OGLUM09G13770, OGLUM09G08610, OGLUM08G23070, OGLUM09G01810, OGLUM05G05800, OGLUM11G21980, OGLUM11G12460, OGLUM05G12920, OGLUM01G20390, OGLUM03G14010, OGLUM07G14780, OGLUM05G21390, OGLUM02G22790,
OGLUM05G03980, OGLUM01G17200, OGLUM09G15900, OGLUM12G19880, OGLUM05G09200, OGLUM05G02730, OGLUM01G38410, OGLUM06G20490, OGLUM04G23680, OGLUM05G21660, OGLUM06G04160, OGLUM12G22050, OGLUM01G38560, OGLUM09G07150, OGLUM09G08220, OGLUM06G10450, OGLUM05G27440, OGLUM12G17730, OGLUM05G04830, OGLUM02G02720, OGLUM01G22720, OGLUM11G04900, OGLUM02G26590, OGLUM01G23910, OGLUM01G27060,
OGLUM06G00570, OGLUM03G34710, OGLUM11G06430, OGLUM02G12290, OGLUM02G01840, OGLUM08G08480, OGLUM05G09130, OGLUM05G17000, OGLUM08G04620, OGLUM01G39010, OGLUM10G17840, OGLUM03G09750, OGLUM01G23140, OGLUM01G09210, OGLUM12G14720, OGLUM02G28160, OGLUM01G19110, OGLUM07G25290, OGLUM01G07530, OGLUM06G06390, OGLUM11G21630, OGLUM05G29430, OGLUM12G19440, OGLUM12G14510, OGLUM03G09610,
OGLUM08G00210, OGLUM06G18090, OGLUM01G07080, OGLUM06G23640, OGLUM07G20710, OGLUM12G16480, OGLUM02G39180, OGLUM06G07610, OGLUM02G21630, OGLUM01G00550, OGLUM06G21700, OGLUM06G08280, OGLUM06G09430, OGLUM05G18430, OGLUM08G21140, OGLUM03G34400, OGLUM08G05680, OGLUM02G01050, OGLUM05G08990, OGLUM03G02290, OGLUM11G03560, OGLUM10G02250, OGLUM12G15790, OGLUM12G15310, EPlOGLuG00000003548
